UMP biosynthesis via salvage pathway in Flavobacterium alkalisoli

Class: Pyrimidine metabolism. Proteins placed by automatic annotation (unreviewed entries).

Sub-pathway: UMP from uridine
Step 1 of 1: uridine/cytidine kinase (EC 2.7.1.48). Genes: FUA48_00205 (A0A5B9FMR4)
  uridine + ATP = UMP + ADP + H(+) [RHEA:16825]
  cytidine + ATP = CMP + ADP + H(+) [RHEA:24674]
